L-threonine biosynthesis in Xanthomarina spongicola

Class: Amino-acid biosynthesis. Proteins placed by automatic annotation (unreviewed entries).

Sub-pathway: L-threonine from L-aspartate
Step 1 of 5: aspartate kinase (EC 2.7.2.4). Genes: LX78_00484 (A0A316DRS7)
  L-aspartate + ATP = 4-phospho-L-aspartate + ADP [RHEA:23776]
Step 2 of 5: aspartate-semialdehyde dehydrogenase (EC 1.2.1.11). Genes: asd (LX78_00132, A0A316DSK0)
  L-aspartate 4-semialdehyde + phosphate + NADP(+) = 4-phospho-L-aspartate + NADPH + H(+) [RHEA:24284]
